Organism: Streptomyces morookaense. Proteins placed by automatic annotation (unreviewed entries).

Sub-pathway: acetoacetate and fumarate from L-phenylalanine
Step 4 of 6: homogentisate 1,2-dioxygenase (EC 1.13.11.5). Genes: hmgA (HG542_12020, A0A7Y7E6Y0)
  homogentisate + O2 = 4-maleylacetoacetate + H(+) [RHEA:15449]

Not placed at a step:
Other members. Genes: fahA (HG542_17820, A0A7Y7B5Q5)

Pathway: L-phenylalanine degradation (amino-acid degradation) in Streptomyces morookaense.
